Pathway: Vitamin B6 metabolism - Paenibacillus lentus
KEGG pathway plen00750
Organism: Paenibacillus lentus (Prokaryotes > Bacteria > Bacilli > Paenibacillus)
The steps and any description are KEGG's general ones. This genome's genes are matched to them by orthology.
Class: Metabolism > Metabolism of cofactors and vitamins

## Reactions
2-Oxo-3-hydroxy-4-phosphobutanoate <=> O-Phospho-4-hydroxy-L-threonine. O-Phospho-4-hydroxy-L-threonine + 2-Oxoglutarate <=> 2-Oxo-3-hydroxy-4-phosphobutanoate + L-Glutamate (R05085, EC 2.6.1.52). Catalysed by phosphoserine aminotransferase: serC (EIM92_20030), serC (EIM92_01850).
D-Ribose 5-phosphate + D-Glyceraldehyde 3-phosphate + L-Glutamine => Pyridoxal phosphate. D-Ribose 5-phosphate + D-Glyceraldehyde 3-phosphate + L-Glutamine <=> Pyridoxal phosphate + L-Glutamate + 3 H2O + Orthophosphate (R10089, EC 4.3.3.6). Catalysed by pyridoxal 5'-phosphate synthase pdxS subunit: pdxS (EIM92_04240), pdxS (EIM92_01840); pyridoxal 5'-phosphate synthase pdxT subunit: pdxT (EIM92_04235).
O-Phospho-4-hydroxy-L-threonine => 4-Hydroxy-L-threonine. O-Phospho-4-hydroxy-L-threonine + H2O <=> 4-Hydroxy-L-threonine + Orthophosphate (R05086, EC 4.2.3.1). Catalysed by threonine synthase: EIM92_10300.

## Modules complete in this genome
Pyridoxal phosphate biosynthesis, R5P + glyceraldehyde-3P + glutamine => pyridoxal-P (M00916)
